Organism: Methylobacterium gnaphalii. Proteins placed by automatic annotation (unreviewed entries).

Sub-pathway: 2-hydroxy-3-oxobutyl phosphate from D-ribulose 5-phosphate
Step 1 of 1: 3,4-dihydroxy-2-butanone-4-phosphate synthase (EC 4.1.99.12). Genes: ribA (MGN01_12730, A0A512JHJ3)
  D-ribulose 5-phosphate = (2S)-2-hydroxy-3-oxobutyl phosphate + formate + H(+) [RHEA:18457]

Sub-pathway: 5-amino-6-(D-ribitylamino)uracil from GTP
Step 2 of 4: diaminohydroxyphosphoribosylaminopyrimidine deaminase (EC 3.5.4.26); 5-amino-6-(5-phosphoribosylamino)uracil reductase (EC 1.1.1.193). Genes: ribD (MGN01_20850, A0A512JJY5)
  2,5-diamino-6-hydroxy-4-(5-phosphoribosylamino)-pyrimidine + H2O + H(+) = 5-amino-6-(5-phospho-D-ribosylamino)uracil + NH4(+) [RHEA:21868]
  5-amino-6-(5-phospho-D-ribitylamino)uracil + NADP(+) = 5-amino-6-(5-phospho-D-ribosylamino)uracil + NADPH + H(+) [RHEA:17845]

Sub-pathway: riboflavin from 2-hydroxy-3-oxobutyl phosphate and 5-amino-6-(D-ribitylamino)uracil
Step 1 of 2: 6,7-dimethyl-8-ribityllumazine synthase (EC 2.5.1.78). Genes: ribH1 (MGN01_20880, A0A512JJZ4)
  (2S)-2-hydroxy-3-oxobutyl phosphate + 5-amino-6-(D-ribitylamino)uracil = 6,7-dimethyl-8-(1-D-ribityl)lumazine + phosphate + 2 H2O + H(+) [RHEA:26152]

Pathway: riboflavin biosynthesis (cofactor biosynthesis) in Methylobacterium gnaphalii.
